A KEGG organism pathway
Organism: Porphyromonas somerae (Prokaryotes > Bacteria > Bacteroidota > Porphyromonas)
Projected from a reference pathway through KEGG orthologs, so not all of it need apply to this organism.

Reaction sequence 1 (genes listed for only part of it)
1. L-Histidine => Urocanate. L-Histidine <=> Urocanate + Ammonia (R01168, EC 4.3.1.3). Catalysed by histidine ammonia-lyase: CE91St14_17230.
2. Urocanate => 4-Imidazolone-5-propanoate. 4-Imidazolone-5-propanoate <=> Urocanate + H2O (R02914, EC 4.2.1.49). Catalysed by urocanate hydratase: hutU (CE91St14_17190).
3. 4-Imidazolone-5-propanoate => N-Formimino-L-glutamate. 4-Imidazolone-5-propanoate + H2O <=> N-Formimino-L-glutamate (R02288, EC 3.5.2.7). Catalysed by imidazolonepropionase: hutI (CE91St14_17210).
4. N-Formimino-L-glutamate => N-Formyl-L-glutamate. Reaction R02286. No gene is listed for this step.
5. N-Formyl-L-glutamate => L-Glutamate. Reaction R00525. No gene is listed for this step.
* Alternative to steps 4-5: N-Formimino-L-glutamate <=> L-Glutamate. 5-Formiminotetrahydrofolate + L-Glutamate <=> Tetrahydrofolate + N-Formimino-L-glutamate (R02287, EC 2.1.2.5). Catalysed by glutamate formiminotransferase / 5-formyltetrahydrofolate cyclo-ligase: CE91St14_17200.

This pathway is Histidine metabolism - Porphyromonas somerae.
KEGG pathway psoe00340
Class: Metabolism > Amino acid metabolism

Modules complete in this genome
* Histidine degradation, histidine => N-formiminoglutamate => glutamate (M00045)
